One subsystem of AGORA2 Helicobacter trogontum 50960 7, a genome-scale metabolic model of Helicobacter trogontum 50960 7, version 2.01: 3 reactions and 5 genes.
Reactions are grouped by the subsystem they have in other AGORA2 strains.

- NAD+ + Prephenate => 3-(4-hydroxyphenyl)pyruvate + CO2 + NADH in the cytoplasm. prephenate dehydrogenase (EC 1.3.1.12), encoded by C6H30_RS10490. MetaNetX MNXR4402.
- 2-Oxoglutarate + L-tyrosine <=> 3-(4-hydroxyphenyl)pyruvate + L-glutamate in the cytoplasm. Tyrosine Transaminase (EC 2.6.1.1, 2.6.1.5, 2.6.1.57, 2.6.1.9), encoded by C6H30_RS02610 or C6H30_RS09005 or (C6H30_RS06940 and (C6H30_RS06940 or C6H30_RS06610)). KEGG R00734; MetaNetX MNXR105000.
- NADP+ + Prephenate => 3-(4-hydroxyphenyl)pyruvate + CO2 + NADPH in the cytoplasm. PrephenateNADP+ oxidoreductase(decarboxylating) (EC 1.3.1.13), encoded by C6H30_RS10490. MetaNetX MNXR4403.

Genes: C6H30_RS10490, C6H30_RS02610, C6H30_RS09005, C6H30_RS06940, C6H30_RS06610

Subsystem: Tyrosine metabolism